Protein glycosylation in Nocardioides albertanoniae

Class: Protein modification. Proteins placed by automatic annotation (unreviewed entries).

Other members. Genes: FB381_4279 (A0A543ACP0)
